Lipid A biosynthesis in Geoalkalibacter subterraneus Red1

Genome GCF_000827125.1 (Thermodesulfobacteriota); 8 of 9 orthologous groups present.

- LpxA, Acyl-[acyl carrier protein]--UDP-N-acetylglucosamine O-acyltransferase (COG1043; EC 2.3.1.129): GSUB_RS10445 (WP_040200708.1, 257 aa)
- LpxC, UDP-3-O-acyl-N-acetylglucosamine deacetylase (COG0774; EC 3.5.1.108): GSUB_RS12125 (WP_040201005.1, 309 aa)
- LpxD, UDP-3-O-[3-hydroxymyristoyl] glucosamine N-acyltransferase (COG1044; EC 2.3.1.191): GSUB_RS10455 (WP_040200711.1, 346 aa)
- LpxB, Lipid A disaccharide synthetase (COG0763; EC 2.4.1.182): GSUB_RS10430 (WP_040200704.1, 393 aa)
- LpxK, Tetraacyldisaccharide-1-P 4'-kinase (Lipid A 4'-kinase) (COG1663; EC 2.7.1.130): GSUB_RS10410 (WP_052464853.1, 360 aa)
- KdsA, 3-deoxy-D-manno-octulosonic acid (KDO) 8-phosphate synthase (COG2877; EC 2.5.1.55): GSUB_RS11095 (WP_040200838.1, 279 aa)
- KdsB, CMP-2-keto-3-deoxyoctulosonic acid synthetase (COG1212; EC 2.7.7.38): GSUB_RS11105 (WP_040200840.1, 249 aa)
- KdtA, 3-deoxy-D-manno-octulosonic-acid transferase (COG1519; EC 2.4.99.12;EC 2.4.99.13): GSUB_RS10415 (WP_040200700.1, 429 aa)
Not found in this genome: LpxP (COG1560)
